Organism: Hordeum vulgare
Source: MapMan bin assignment (PLAZA 5.0)

FtsZ prokaryotic-tubulin filaments (3):
Horvu_MOREX_1H01G473700, Horvu_MOREX_2H01G437000, Horvu_MOREX_2H01G674900

FtsZ ring placement (6):
Horvu_MOREX_7H01G013900, Horvu_MOREX_2H01G747000, Horvu_MOREX_5H01G198700, Horvu_MOREX_6H01G074900, Horvu_MOREX_5H01G523700, Horvu_MOREX_2H01G644700

Dynamin-like protein (1):
Horvu_MOREX_5H01G206900

ARC5-recruitment factor (3):
Horvu_MOREX_2H01G369600 Horvu_MOREX_7H01G467300 Horvu_MOREX_3H01G193600

Regulatory protein (1):
Horvu_MOREX_6H01G612900

Partitioning factor (1):
Horvu_MOREX_2H01G277100

Thylakoid integrity regulatory factor (1):
Horvu_MOREX_1H01G399100

Peptidoglycan system (3):
Horvu_MOREX_1H01G339300, Horvu_MOREX_2H01G097700, Horvu_MOREX_3H01G184300

MapMan bin: Cell cycle organisation > organelle division > plastid division
Identifier: 13.6.1
Parent bin: Cell cycle organisation > organelle division
Child terms with annotated genes: Cell cycle organisation > organelle division > plastid division > FtsZ prokaryotic-tubulin filaments (3); Cell cycle organisation > organelle division > plastid division > FtsZ ring placement (6); Cell cycle organisation > organelle division > plastid division > dynamin-like protein (ARC5) (1); Cell cycle organisation > organelle division > plastid division > ARC5-recruitment factor (PDV) (3); Cell cycle organisation > organelle division > plastid division > regulatory protein (GC1/SulA) (1); Cell cycle organisation > organelle division > plastid division > plastid-nucleoid partitioning factor (YLMG1) (1); Cell cycle organisation > organelle division > plastid division > thylakoid integrity regulatory factor (FZL) (1); Cell cycle organisation > organelle division > plastid division > peptidoglycan system (3)
